maker-scaffold03711-augustus-gene-0.13 targets (part 4 of 4)
Castanea mollissima, PlantRegMap

Genes with the motif in their promoter, continued:
maker-scaffold05864-augustus-gene-0.20, maker-scaffold05904-augustus-gene-0.20, maker-scaffold05940-snap-gene-0.8, maker-scaffold05996-augustus-gene-0.4, maker-scaffold06000-snap-gene-0.20, maker-scaffold06028-augustus-gene-0.5, maker-scaffold06075-snap-gene-0.8, maker-scaffold06082-augustus-gene-0.16, maker-scaffold06097-augustus-gene-0.5, maker-scaffold06104-snap-gene-0.17, maker-scaffold06108-augustus-gene-0.11, maker-scaffold06121-augustus-gene-0.11, maker-scaffold06135-snap-gene-0.27, maker-scaffold06149-snap-gene-0.29, maker-scaffold06160-augustus-gene-0.16, maker-scaffold06178-augustus-gene-0.12, maker-scaffold06180-augustus-gene-0.17, maker-scaffold06215-snap-gene-0.14, maker-scaffold06229-augustus-gene-0.22, maker-scaffold06241-snap-gene-0.12, maker-scaffold06258-augustus-gene-0.11, maker-scaffold06262-snap-gene-0.15, maker-scaffold06262-snap-gene-0.16, maker-scaffold06293-snap-gene-0.11, maker-scaffold06293-snap-gene-0.12,
maker-scaffold06302-augustus-gene-0.12, maker-scaffold06318-snap-gene-0.15, maker-scaffold06325-snap-gene-0.8, maker-scaffold06347-snap-gene-0.21, maker-scaffold06384-snap-gene-0.18, maker-scaffold06395-snap-gene-0.12, maker-scaffold06396-snap-gene-0.14, maker-scaffold06422-snap-gene-0.6, maker-scaffold06447-snap-gene-0.18, maker-scaffold06451-augustus-gene-0.21, maker-scaffold06455-snap-gene-0.18, maker-scaffold06500-augustus-gene-0.10, maker-scaffold06501-snap-gene-0.15, maker-scaffold06512-snap-gene-0.14, maker-scaffold06532-augustus-gene-0.19, maker-scaffold06533-snap-gene-0.16, maker-scaffold06547-augustus-gene-0.16, maker-scaffold06558-snap-gene-0.13, maker-scaffold06577-augustus-gene-0.7, maker-scaffold06583-augustus-gene-0.10, maker-scaffold06594-augustus-gene-0.17, maker-scaffold06636-augustus-gene-0.9, maker-scaffold06658-augustus-gene-0.20, maker-scaffold06665-augustus-gene-0.11, maker-scaffold06679-snap-gene-0.18,
maker-scaffold06681-snap-gene-0.11, maker-scaffold06798-augustus-gene-0.3, maker-scaffold06799-augustus-gene-0.22, maker-scaffold06819-augustus-gene-0.12, maker-scaffold06835-augustus-gene-0.15, maker-scaffold06835-snap-gene-0.19, maker-scaffold06936-augustus-gene-0.16, maker-scaffold07020-snap-gene-0.8, maker-scaffold07044-snap-gene-0.11, maker-scaffold07045-augustus-gene-0.10, maker-scaffold07052-snap-gene-0.17, maker-scaffold07052-snap-gene-0.19, maker-scaffold07057-snap-gene-0.12, maker-scaffold07068-augustus-gene-0.13, maker-scaffold07129-augustus-gene-0.10, maker-scaffold07160-snap-gene-0.14, maker-scaffold07186-augustus-gene-0.11, maker-scaffold07192-snap-gene-0.15, maker-scaffold07198-snap-gene-0.14, maker-scaffold07214-augustus-gene-0.11, maker-scaffold07234-snap-gene-0.17, maker-scaffold07242-snap-gene-0.8, maker-scaffold07307-snap-gene-0.13, maker-scaffold07333-augustus-gene-0.10, maker-scaffold07343-augustus-gene-0.15,
maker-scaffold07343-augustus-gene-0.16, maker-scaffold07358-augustus-gene-0.16, maker-scaffold07373-augustus-gene-0.12, maker-scaffold07390-snap-gene-0.6, maker-scaffold07415-augustus-gene-0.11, maker-scaffold07437-augustus-gene-0.9, maker-scaffold07438-snap-gene-0.20, maker-scaffold07443-augustus-gene-0.7, maker-scaffold07478-augustus-gene-0.12, maker-scaffold07495-snap-gene-0.14, maker-scaffold07559-snap-gene-0.17, maker-scaffold07562-snap-gene-0.8, maker-scaffold07568-augustus-gene-0.16, maker-scaffold07577-snap-gene-0.19, maker-scaffold07591-augustus-gene-0.7, maker-scaffold07609-snap-gene-0.9, maker-scaffold07612-augustus-gene-0.6, maker-scaffold07626-snap-gene-0.7, maker-scaffold07716-snap-gene-0.6, maker-scaffold07723-augustus-gene-0.7, maker-scaffold07758-augustus-gene-0.10, maker-scaffold07827-snap-gene-0.15, maker-scaffold07828-augustus-gene-0.15, maker-scaffold07833-snap-gene-0.15, maker-scaffold07835-snap-gene-0.14,
maker-scaffold07839-augustus-gene-0.6, maker-scaffold07866-augustus-gene-0.12, maker-scaffold07888-snap-gene-0.13, maker-scaffold07919-snap-gene-0.11, maker-scaffold07937-snap-gene-0.19, maker-scaffold08064-augustus-gene-0.13, maker-scaffold08092-snap-gene-0.18, maker-scaffold08114-snap-gene-0.11, maker-scaffold08119-snap-gene-0.16, maker-scaffold08149-augustus-gene-0.6, maker-scaffold08156-augustus-gene-0.10, maker-scaffold08197-augustus-gene-0.9, maker-scaffold08212-augustus-gene-0.7, maker-scaffold08239-snap-gene-0.14, maker-scaffold08243-snap-gene-0.15, maker-scaffold08254-augustus-gene-0.9, maker-scaffold08258-snap-gene-0.17, maker-scaffold08277-augustus-gene-0.8, maker-scaffold08279-snap-gene-0.14, maker-scaffold08347-augustus-gene-0.10, maker-scaffold08382-augustus-gene-0.4, maker-scaffold08404-snap-gene-0.14, maker-scaffold08419-snap-gene-0.9, maker-scaffold08422-augustus-gene-0.9, maker-scaffold08423-snap-gene-0.14,
maker-scaffold08424-augustus-gene-0.11, maker-scaffold08427-snap-gene-0.14, maker-scaffold08547-augustus-gene-0.10, maker-scaffold08547-snap-gene-0.11, maker-scaffold08589-snap-gene-0.12, maker-scaffold08657-augustus-gene-0.11, maker-scaffold08659-augustus-gene-0.9, maker-scaffold08742-snap-gene-0.17, maker-scaffold08760-augustus-gene-0.9, maker-scaffold08790-snap-gene-0.16, maker-scaffold08793-snap-gene-0.10, maker-scaffold08816-augustus-gene-0.11, maker-scaffold08851-snap-gene-0.12, maker-scaffold08854-augustus-gene-0.9, maker-scaffold08869-snap-gene-0.13, maker-scaffold08884-augustus-gene-0.9, maker-scaffold09036-snap-gene-0.10, maker-scaffold09089-snap-gene-0.7, maker-scaffold09100-augustus-gene-0.9, maker-scaffold09123-snap-gene-0.17, maker-scaffold09156-augustus-gene-0.6, maker-scaffold09231-augustus-gene-0.11, maker-scaffold09312-augustus-gene-0.11, maker-scaffold09316-augustus-gene-0.7, maker-scaffold09402-snap-gene-0.12,
maker-scaffold09446-snap-gene-0.13, maker-scaffold09463-augustus-gene-0.8, maker-scaffold09474-augustus-gene-0.7, maker-scaffold09500-augustus-gene-0.10, maker-scaffold09565-augustus-gene-0.6, maker-scaffold09579-augustus-gene-0.7, maker-scaffold09606-snap-gene-0.16, maker-scaffold09620-snap-gene-0.15, maker-scaffold09635-augustus-gene-0.12, maker-scaffold09675-snap-gene-0.11, maker-scaffold09703-snap-gene-0.7, maker-scaffold09714-snap-gene-0.4, maker-scaffold09732-snap-gene-0.9, maker-scaffold09786-augustus-gene-0.7, maker-scaffold09824-snap-gene-0.5, maker-scaffold09837-augustus-gene-0.15, maker-scaffold09854-snap-gene-0.12, maker-scaffold09983-augustus-gene-0.11, maker-scaffold10003-augustus-gene-0.13, maker-scaffold10004-snap-gene-0.11, maker-scaffold10020-augustus-gene-0.9, maker-scaffold10026-augustus-gene-0.9, maker-scaffold10041-augustus-gene-0.11, maker-scaffold10063-snap-gene-0.10, maker-scaffold10074-augustus-gene-0.7,
maker-scaffold10131-snap-gene-0.9, maker-scaffold10139-augustus-gene-0.7, maker-scaffold10196-augustus-gene-0.14, maker-scaffold10240-snap-gene-0.13, maker-scaffold10255-augustus-gene-0.2, maker-scaffold10404-augustus-gene-0.3, maker-scaffold10516-snap-gene-0.13, maker-scaffold10518-snap-gene-0.12, maker-scaffold10519-snap-gene-0.6, maker-scaffold10591-augustus-gene-0.10, maker-scaffold10592-augustus-gene-0.8, maker-scaffold10629-augustus-gene-0.8, maker-scaffold10646-snap-gene-0.11, maker-scaffold10680-snap-gene-0.8, maker-scaffold10700-augustus-gene-0.4, maker-scaffold10744-augustus-gene-0.8, maker-scaffold10758-snap-gene-0.12, maker-scaffold10805-snap-gene-0.10, maker-scaffold10876-augustus-gene-0.7, maker-scaffold10927-snap-gene-0.5, maker-scaffold10946-snap-gene-0.6, maker-scaffold11022-snap-gene-0.11, maker-scaffold11085-augustus-gene-0.9, maker-scaffold11088-snap-gene-0.7, maker-scaffold11127-augustus-gene-0.5,
maker-scaffold11138-snap-gene-0.13, maker-scaffold11152-augustus-gene-0.11, maker-scaffold11194-augustus-gene-0.4, maker-scaffold11229-augustus-gene-0.6, maker-scaffold11237-snap-gene-0.9, maker-scaffold11243-augustus-gene-0.4, maker-scaffold11247-augustus-gene-0.5, maker-scaffold11273-snap-gene-0.7, maker-scaffold11282-snap-gene-0.5, maker-scaffold11312-snap-gene-0.4, maker-scaffold11331-snap-gene-0.13, maker-scaffold11423-snap-gene-0.14, maker-scaffold11582-snap-gene-0.10, maker-scaffold11605-snap-gene-0.13, maker-scaffold11693-snap-gene-0.9, maker-scaffold11697-augustus-gene-0.5, maker-scaffold11743-augustus-gene-0.12, maker-scaffold11787-augustus-gene-0.5, maker-scaffold11803-augustus-gene-0.7, maker-scaffold11836-augustus-gene-0.3, maker-scaffold11918-augustus-gene-0.8, maker-scaffold11948-augustus-gene-0.6, maker-scaffold12040-snap-gene-0.9, maker-scaffold12220-augustus-gene-0.6, maker-scaffold12260-augustus-gene-0.4,
maker-scaffold12277-snap-gene-0.4, maker-scaffold12291-augustus-gene-0.2, maker-scaffold12295-snap-gene-0.7, maker-scaffold12295-snap-gene-0.9, maker-scaffold12312-snap-gene-0.8, maker-scaffold12382-augustus-gene-0.5, maker-scaffold12392-snap-gene-0.7, maker-scaffold12445-snap-gene-0.14, maker-scaffold12486-augustus-gene-0.3, maker-scaffold12508-snap-gene-0.8, maker-scaffold12592-snap-gene-0.9, maker-scaffold12596-snap-gene-0.4, maker-scaffold12669-snap-gene-0.8, maker-scaffold12804-snap-gene-0.9, maker-scaffold12885-augustus-gene-0.7, maker-scaffold12914-snap-gene-0.9, maker-scaffold12966-snap-gene-0.4, maker-scaffold12976-augustus-gene-0.2, maker-scaffold13087-augustus-gene-0.9, maker-scaffold13124-snap-gene-0.8, maker-scaffold13131-augustus-gene-0.4, maker-scaffold13237-augustus-gene-0.4, maker-scaffold13334-snap-gene-0.6, maker-scaffold13421-snap-gene-0.5, maker-scaffold13449-augustus-gene-0.2,
maker-scaffold13480-augustus-gene-0.8, maker-scaffold13483-snap-gene-0.8, maker-scaffold13494-augustus-gene-0.5, maker-scaffold13621-augustus-gene-0.5, maker-scaffold13653-snap-gene-0.7, maker-scaffold13666-augustus-gene-0.10, maker-scaffold13673-snap-gene-0.4, maker-scaffold13736-augustus-gene-0.6, maker-scaffold13797-snap-gene-0.9, maker-scaffold13807-snap-gene-0.7, maker-scaffold13820-snap-gene-0.4, maker-scaffold13835-augustus-gene-0.3, maker-scaffold13915-snap-gene-0.4, maker-scaffold13946-augustus-gene-0.8, maker-scaffold14184-snap-gene-0.3, maker-scaffold14287-snap-gene-0.7, maker-scaffold14340-augustus-gene-0.6, maker-scaffold14418-snap-gene-0.5, maker-scaffold14432-snap-gene-0.9, maker-scaffold14452-augustus-gene-0.3, maker-scaffold14700-augustus-gene-0.2, maker-scaffold14710-snap-gene-0.9, maker-scaffold14807-augustus-gene-0.9, maker-scaffold14923-snap-gene-0.10, maker-scaffold14938-snap-gene-0.7,
maker-scaffold15045-augustus-gene-0.2, maker-scaffold15186-snap-gene-0.7, maker-scaffold15196-augustus-gene-0.9, maker-scaffold15237-augustus-gene-0.12, maker-scaffold15291-snap-gene-0.9, maker-scaffold15329-augustus-gene-0.4, maker-scaffold15373-snap-gene-0.5, maker-scaffold15408-snap-gene-0.6, maker-scaffold15441-snap-gene-0.7, maker-scaffold15461-snap-gene-0.4, maker-scaffold15526-augustus-gene-0.5, maker-scaffold15618-snap-gene-0.6, maker-scaffold15695-snap-gene-0.7, maker-scaffold15728-snap-gene-0.11, maker-scaffold15787-snap-gene-0.7, maker-scaffold15849-augustus-gene-0.6, maker-scaffold15914-snap-gene-0.9, maker-scaffold15937-snap-gene-0.4, maker-scaffold15960-snap-gene-0.12, maker-scaffold15976-augustus-gene-0.4, maker-scaffold15989-augustus-gene-0.9, maker-scaffold16015-snap-gene-0.10, maker-scaffold16025-snap-gene-0.6, maker-scaffold16171-snap-gene-0.4, maker-scaffold16194-snap-gene-0.4,
maker-scaffold16308-augustus-gene-0.4, maker-scaffold16348-snap-gene-0.5, maker-scaffold16424-snap-gene-0.7, maker-scaffold16445-augustus-gene-0.1, maker-scaffold16461-augustus-gene-0.3, maker-scaffold16485-augustus-gene-0.6, maker-scaffold16551-augustus-gene-0.3, maker-scaffold16586-augustus-gene-0.5, maker-scaffold16914-snap-gene-0.3, maker-scaffold16938-snap-gene-0.8, maker-scaffold16964-augustus-gene-0.2, maker-scaffold16973-snap-gene-0.9, maker-scaffold16983-augustus-gene-0.9, maker-scaffold17066-augustus-gene-0.2, maker-scaffold17120-snap-gene-0.4, maker-scaffold17177-snap-gene-0.5, maker-scaffold17369-snap-gene-0.6, maker-scaffold17397-snap-gene-0.7, maker-scaffold17523-snap-gene-0.7, maker-scaffold17562-snap-gene-0.6, maker-scaffold17654-augustus-gene-0.3, maker-scaffold17853-snap-gene-0.4, maker-scaffold17909-snap-gene-0.5, maker-scaffold18023-augustus-gene-0.2, maker-scaffold18048-augustus-gene-0.3,
maker-scaffold18051-snap-gene-0.4, maker-scaffold18054-snap-gene-0.3, maker-scaffold18129-snap-gene-0.4, maker-scaffold18367-augustus-gene-0.6, maker-scaffold18383-snap-gene-0.4, maker-scaffold18568-augustus-gene-0.3, maker-scaffold18586-snap-gene-0.7, maker-scaffold18811-augustus-gene-0.5, maker-scaffold18927-augustus-gene-0.5, maker-scaffold18957-augustus-gene-0.2, maker-scaffold19011-augustus-gene-0.8, maker-scaffold19094-snap-gene-0.7, maker-scaffold19188-snap-gene-0.4, maker-scaffold19226-augustus-gene-0.5, maker-scaffold19254-augustus-gene-0.5, maker-scaffold19255-augustus-gene-0.3, maker-scaffold19274-augustus-gene-0.3, maker-scaffold19355-snap-gene-0.6, maker-scaffold19476-augustus-gene-0.5, maker-scaffold19619-snap-gene-0.5, maker-scaffold19645-snap-gene-0.5, maker-scaffold19943-snap-gene-0.5, maker-scaffold20006-augustus-gene-0.5, maker-scaffold20019-snap-gene-0.1, maker-scaffold20109-snap-gene-0.8,
maker-scaffold20128-snap-gene-0.5, maker-scaffold20437-augustus-gene-0.2, maker-scaffold20712-augustus-gene-0.4, maker-scaffold20749-augustus-gene-0.1, maker-scaffold20902-snap-gene-0.6, maker-scaffold20972-snap-gene-0.11, maker-scaffold20973-snap-gene-0.5, maker-scaffold21068-snap-gene-0.4, maker-scaffold21266-snap-gene-0.6, maker-scaffold21347-snap-gene-0.4, maker-scaffold21625-snap-gene-0.5, maker-scaffold21629-augustus-gene-0.3, maker-scaffold21683-snap-gene-0.6, maker-scaffold21800-snap-gene-0.3, maker-scaffold22234-snap-gene-0.3, maker-scaffold22544-augustus-gene-0.2, maker-scaffold22709-augustus-gene-0.1, maker-scaffold22718-snap-gene-0.6, maker-scaffold22745-snap-gene-0.3, maker-scaffold22799-snap-gene-0.7, maker-scaffold22850-augustus-gene-0.2, maker-scaffold22880-augustus-gene-0.2, maker-scaffold22996-augustus-gene-0.4, maker-scaffold22998-snap-gene-0.3, maker-scaffold23019-augustus-gene-0.5,
maker-scaffold23412-augustus-gene-0.0, maker-scaffold23450-snap-gene-0.3, maker-scaffold23675-augustus-gene-0.4, maker-scaffold24201-snap-gene-0.4, maker-scaffold24669-snap-gene-0.5, maker-scaffold24847-augustus-gene-0.2, maker-scaffold25073-augustus-gene-0.2, maker-scaffold25241-augustus-gene-0.3, maker-scaffold25350-augustus-gene-0.0, maker-scaffold25407-snap-gene-0.3, maker-scaffold25557-augustus-gene-0.3, maker-scaffold25611-snap-gene-0.3, maker-scaffold25852-snap-gene-0.3, maker-scaffold25930-snap-gene-0.4, maker-scaffold26054-augustus-gene-0.3, maker-scaffold26252-snap-gene-0.2, maker-scaffold26399-augustus-gene-0.2, maker-scaffold26653-snap-gene-0.0, maker-scaffold27315-augustus-gene-0.6, maker-scaffold27594-snap-gene-0.4, maker-scaffold27676-snap-gene-0.3, maker-scaffold28527-snap-gene-0.3, maker-scaffold28987-snap-gene-0.3, maker-scaffold29422-augustus-gene-0.5, maker-scaffold29725-snap-gene-0.3,
maker-scaffold29834-snap-gene-0.1, maker-scaffold29879-snap-gene-0.3, maker-scaffold30073-snap-gene-0.2, maker-scaffold30158-snap-gene-0.2, maker-scaffold30213-snap-gene-0.6, maker-scaffold30235-augustus-gene-0.2, maker-scaffold30682-augustus-gene-0.2, maker-scaffold30766-snap-gene-0.3, maker-scaffold32776-augustus-gene-0.6, maker-scaffold32899-augustus-gene-0.0, maker-scaffold32946-augustus-gene-0.2, maker-scaffold34005-augustus-gene-0.2, maker-scaffold34382-augustus-gene-0.2, maker-scaffold36936-snap-gene-0.3, maker-scaffold37242-snap-gene-0.3, maker-scaffold37313-augustus-gene-0.2, maker-scaffold39748-augustus-gene-0.2, maker-scaffold40510-snap-gene-0.3, maker-scaffold40556-snap-gene-0.3, maker-scaffold40854-augustus-gene-0.2, snap_masked-scaffold00004-abinit-gene-1.14, snap_masked-scaffold00006-abinit-gene-1.36, snap_masked-scaffold00037-abinit-gene-1.46, snap_masked-scaffold00047-abinit-gene-0.19, snap_masked-scaffold00054-abinit-gene-1.20,
snap_masked-scaffold00059-abinit-gene-1.19, snap_masked-scaffold00067-abinit-gene-0.22, snap_masked-scaffold00092-abinit-gene-0.28, snap_masked-scaffold00108-abinit-gene-1.22, snap_masked-scaffold00114-abinit-gene-1.17, snap_masked-scaffold00124-abinit-gene-0.20, snap_masked-scaffold00156-abinit-gene-1.39, snap_masked-scaffold00157-abinit-gene-0.30, snap_masked-scaffold00198-abinit-gene-0.26, snap_masked-scaffold00274-abinit-gene-1.12, snap_masked-scaffold00284-abinit-gene-0.19, snap_masked-scaffold00284-abinit-gene-0.28, snap_masked-scaffold00289-abinit-gene-0.26, snap_masked-scaffold00295-abinit-gene-0.13, snap_masked-scaffold00338-abinit-gene-1.10, snap_masked-scaffold00381-abinit-gene-0.26, snap_masked-scaffold00449-abinit-gene-0.33, snap_masked-scaffold00451-abinit-gene-0.19, snap_masked-scaffold00460-abinit-gene-0.18, snap_masked-scaffold00509-abinit-gene-0.32, snap_masked-scaffold00526-abinit-gene-0.22, snap_masked-scaffold00531-abinit-gene-1.6, snap_masked-scaffold00557-abinit-gene-1.11, snap_masked-scaffold00597-abinit-gene-0.39, snap_masked-scaffold00616-abinit-gene-0.38,
snap_masked-scaffold00636-abinit-gene-0.30, snap_masked-scaffold00643-abinit-gene-0.22, snap_masked-scaffold00746-abinit-gene-0.25, snap_masked-scaffold00787-abinit-gene-0.17, snap_masked-scaffold00803-abinit-gene-0.19, snap_masked-scaffold00861-abinit-gene-0.13, snap_masked-scaffold00980-abinit-gene-0.22, snap_masked-scaffold01024-abinit-gene-0.28, snap_masked-scaffold01064-abinit-gene-0.16, snap_masked-scaffold01142-abinit-gene-0.14, snap_masked-scaffold01142-abinit-gene-0.22, snap_masked-scaffold01154-abinit-gene-0.28, snap_masked-scaffold01160-abinit-gene-0.27, snap_masked-scaffold01186-abinit-gene-0.22, snap_masked-scaffold01187-abinit-gene-0.13, snap_masked-scaffold01204-abinit-gene-0.27, snap_masked-scaffold01215-abinit-gene-0.30, snap_masked-scaffold01226-abinit-gene-0.33, snap_masked-scaffold01255-abinit-gene-0.14, snap_masked-scaffold01307-abinit-gene-0.17, snap_masked-scaffold01354-abinit-gene-0.37, snap_masked-scaffold01357-abinit-gene-0.20, snap_masked-scaffold01464-abinit-gene-0.15, snap_masked-scaffold01542-abinit-gene-0.24, snap_masked-scaffold01584-abinit-gene-0.21,
snap_masked-scaffold01585-abinit-gene-0.19, snap_masked-scaffold01592-abinit-gene-0.26, snap_masked-scaffold01602-abinit-gene-0.13, snap_masked-scaffold01609-abinit-gene-0.19, snap_masked-scaffold01737-abinit-gene-0.23, snap_masked-scaffold01751-abinit-gene-0.10, snap_masked-scaffold01781-abinit-gene-0.8, snap_masked-scaffold01802-abinit-gene-0.18, snap_masked-scaffold01839-abinit-gene-0.15, snap_masked-scaffold02000-abinit-gene-0.23, snap_masked-scaffold02239-abinit-gene-0.14, snap_masked-scaffold02359-abinit-gene-0.19, snap_masked-scaffold02380-abinit-gene-0.20, snap_masked-scaffold02427-abinit-gene-0.19, snap_masked-scaffold02453-abinit-gene-0.12, snap_masked-scaffold02454-abinit-gene-0.11, snap_masked-scaffold02471-abinit-gene-0.16, snap_masked-scaffold02486-abinit-gene-0.18, snap_masked-scaffold02598-abinit-gene-0.16, snap_masked-scaffold02614-abinit-gene-0.5, snap_masked-scaffold02628-abinit-gene-0.10, snap_masked-scaffold02683-abinit-gene-0.10, snap_masked-scaffold02843-abinit-gene-0.22, snap_masked-scaffold02908-abinit-gene-0.12, snap_masked-scaffold02969-abinit-gene-0.10,
snap_masked-scaffold03004-abinit-gene-0.9, snap_masked-scaffold03224-abinit-gene-0.6, snap_masked-scaffold03308-abinit-gene-0.21, snap_masked-scaffold03377-abinit-gene-0.16, snap_masked-scaffold03390-abinit-gene-0.23, snap_masked-scaffold03450-abinit-gene-0.11, snap_masked-scaffold03450-abinit-gene-0.17, snap_masked-scaffold03464-abinit-gene-0.12, snap_masked-scaffold03476-abinit-gene-0.20, snap_masked-scaffold03659-abinit-gene-0.16, snap_masked-scaffold03660-abinit-gene-0.11, snap_masked-scaffold03737-abinit-gene-0.7, snap_masked-scaffold03960-abinit-gene-0.18, snap_masked-scaffold03976-abinit-gene-0.15, snap_masked-scaffold04057-abinit-gene-0.10, snap_masked-scaffold04174-abinit-gene-0.14, snap_masked-scaffold04229-abinit-gene-0.5, snap_masked-scaffold04270-abinit-gene-0.14, snap_masked-scaffold04290-abinit-gene-0.8, snap_masked-scaffold04384-abinit-gene-0.12, snap_masked-scaffold04443-abinit-gene-0.11, snap_masked-scaffold04593-abinit-gene-0.8, snap_masked-scaffold04617-abinit-gene-0.16, snap_masked-scaffold04814-abinit-gene-0.9, snap_masked-scaffold04836-abinit-gene-0.11,
snap_masked-scaffold04876-abinit-gene-0.16, snap_masked-scaffold04889-abinit-gene-0.15, snap_masked-scaffold04968-abinit-gene-0.6, snap_masked-scaffold05020-abinit-gene-0.6, snap_masked-scaffold05044-abinit-gene-0.14, snap_masked-scaffold05044-abinit-gene-0.17, snap_masked-scaffold05057-abinit-gene-0.10, snap_masked-scaffold05354-abinit-gene-0.17, snap_masked-scaffold05645-abinit-gene-0.4, snap_masked-scaffold05758-abinit-gene-0.12, snap_masked-scaffold05769-abinit-gene-0.4, snap_masked-scaffold05774-abinit-gene-0.8, snap_masked-scaffold05808-abinit-gene-0.14, snap_masked-scaffold06104-abinit-gene-0.12, snap_masked-scaffold06135-abinit-gene-0.14, snap_masked-scaffold06140-abinit-gene-0.9, snap_masked-scaffold06300-abinit-gene-0.14, snap_masked-scaffold06349-abinit-gene-0.10, snap_masked-scaffold06372-abinit-gene-0.8, snap_masked-scaffold06479-abinit-gene-0.7, snap_masked-scaffold06527-abinit-gene-0.10, snap_masked-scaffold06557-abinit-gene-0.9, snap_masked-scaffold06587-abinit-gene-0.7, snap_masked-scaffold06722-abinit-gene-0.12, snap_masked-scaffold06833-abinit-gene-0.5,
snap_masked-scaffold06870-abinit-gene-0.9, snap_masked-scaffold06946-abinit-gene-0.2, snap_masked-scaffold07076-abinit-gene-0.7, snap_masked-scaffold07251-abinit-gene-0.5, snap_masked-scaffold07300-abinit-gene-0.4, snap_masked-scaffold07564-abinit-gene-0.4, snap_masked-scaffold07687-abinit-gene-0.7, snap_masked-scaffold07750-abinit-gene-0.6, snap_masked-scaffold07882-abinit-gene-0.2, snap_masked-scaffold07883-abinit-gene-0.10, snap_masked-scaffold08045-abinit-gene-0.6, snap_masked-scaffold08062-abinit-gene-0.4, snap_masked-scaffold08079-abinit-gene-0.10, snap_masked-scaffold08136-abinit-gene-0.5, snap_masked-scaffold08253-abinit-gene-0.10, snap_masked-scaffold08379-abinit-gene-0.11, snap_masked-scaffold08567-abinit-gene-0.3, snap_masked-scaffold08656-abinit-gene-0.7, snap_masked-scaffold08727-abinit-gene-0.5, snap_masked-scaffold08742-abinit-gene-0.11, snap_masked-scaffold08772-abinit-gene-0.2, snap_masked-scaffold08839-abinit-gene-0.3, snap_masked-scaffold08855-abinit-gene-0.6, snap_masked-scaffold08926-abinit-gene-0.8, snap_masked-scaffold09683-abinit-gene-0.10,
snap_masked-scaffold09840-abinit-gene-0.3, snap_masked-scaffold09996-abinit-gene-0.4, snap_masked-scaffold10098-abinit-gene-0.4, snap_masked-scaffold10177-abinit-gene-0.1, snap_masked-scaffold10547-abinit-gene-0.3, snap_masked-scaffold10631-abinit-gene-0.5, snap_masked-scaffold10789-abinit-gene-0.9, snap_masked-scaffold10828-abinit-gene-0.7, snap_masked-scaffold11236-abinit-gene-0.3, snap_masked-scaffold11759-abinit-gene-0.4, snap_masked-scaffold11916-abinit-gene-0.4, snap_masked-scaffold12063-abinit-gene-0.6, snap_masked-scaffold12550-abinit-gene-0.5, snap_masked-scaffold12555-abinit-gene-0.1, snap_masked-scaffold13168-abinit-gene-0.1, snap_masked-scaffold13312-abinit-gene-0.4, snap_masked-scaffold13579-abinit-gene-0.7, snap_masked-scaffold13664-abinit-gene-0.3, snap_masked-scaffold13820-abinit-gene-0.2, snap_masked-scaffold13943-abinit-gene-0.2, snap_masked-scaffold14098-abinit-gene-0.6, snap_masked-scaffold14108-abinit-gene-0.6, snap_masked-scaffold14188-abinit-gene-0.6, snap_masked-scaffold14441-abinit-gene-0.4, snap_masked-scaffold15484-abinit-gene-0.3,
snap_masked-scaffold15834-abinit-gene-0.2, snap_masked-scaffold16435-abinit-gene-0.1, snap_masked-scaffold17696-abinit-gene-0.8, snap_masked-scaffold18203-abinit-gene-0.5, snap_masked-scaffold18230-abinit-gene-0.3, snap_masked-scaffold20888-abinit-gene-0.3, snap_masked-scaffold20891-abinit-gene-0.2, snap_masked-scaffold21128-abinit-gene-0.1, snap_masked-scaffold21379-abinit-gene-0.5, snap_masked-scaffold22008-abinit-gene-0.4, snap_masked-scaffold22865-abinit-gene-0.2, snap_masked-scaffold22954-abinit-gene-0.1, snap_masked-scaffold23048-abinit-gene-0.3, snap_masked-scaffold26076-abinit-gene-0.3, snap_masked-scaffold26478-abinit-gene-0.3, snap_masked-scaffold29646-abinit-gene-0.1, snap_masked-scaffold29725-abinit-gene-0.1, snap_masked-scaffold29800-abinit-gene-0.1, snap_masked-scaffold30148-abinit-gene-0.2, snap_masked-scaffold30393-abinit-gene-0.1, snap_masked-scaffold30888-abinit-gene-0.1, snap_masked-scaffold33890-abinit-gene-0.2, snap_masked-scaffold35213-abinit-gene-0.1, snap_masked-scaffold35491-abinit-gene-0.1, snap_masked-scaffold36294-abinit-gene-0.2,
snap_masked-scaffold36789-abinit-gene-0.1, snap_masked-scaffold39396-abinit-gene-0.2
